A KEGG organism pathway
Organism: Allostella vacuolata (Prokaryotes > Bacteria > Alphaproteobacteria > Allostella)
Derived from the reference map by orthology, which does not show that the pathway is active here.

[Reaction sequence 1 (genes listed for only part of it)]
Step 1: Oxaloacetate + Propanoyl-CoA <=> 2-Methylcitrate. 2-Methylcitrate + CoA <=> Propanoyl-CoA + Oxaloacetate + H2O (R00931, EC 2.3.3.5). Catalysed by 2-methylcitrate synthase: STVA_15310.
Step 2: 2-Methylcitrate => 2-Methyl-trans-aconitate. Reaction R11263. No gene is listed for this step.
Step 3: 2-Methyl-trans-aconitate <=> (Z)-But-2-ene-1,2,3-tricarboxylate (R11264, EC 5.3.3.-). Catalysed by 2-methylaconitate isomerase: STVA_04490.
- Alternative to steps 2-3: 2-Methylcitrate => (Z)-But-2-ene-1,2,3-tricarboxylate. 2-Methylcitrate <=> (Z)-But-2-ene-1,2,3-tricarboxylate + H2O (R04424, EC 4.2.1.79). Catalysed by 2-methylcitrate dehydratase: STVA_15320, prpD_1 (STVA_21620).
Step 4: (Z)-But-2-ene-1,2,3-tricarboxylate <=> (2S,3R)-3-Hydroxybutane-1,2,3-tricarboxylate. (2S,3R)-3-Hydroxybutane-1,2,3-tricarboxylate <=> (Z)-But-2-ene-1,2,3-tricarboxylate + H2O (R04425, EC 4.2.1.99). Catalysed by aconitate hydratase A / 2-methylisocitrate dehydratase: STVA_00470.
Step 5: (2S,3R)-3-Hydroxybutane-1,2,3-tricarboxylate <=> Succinate. (2S,3R)-3-Hydroxybutane-1,2,3-tricarboxylate <=> Pyruvate + Succinate (R00409, EC 4.1.3.30). Catalysed by methylisocitrate lyase: prpB_1 (STVA_15300), prpB_2 (STVA_15390).
Step 6: Succinate => Fumarate. Quinone + Succinate <=> Hydroquinone + Fumarate (R02164, EC 1.3.5.1). Catalysed by succinate dehydrogenase flavoprotein subunit: STVA_00970; succinate dehydrogenase iron-sulfur subunit: STVA_00960; succinate dehydrogenase cytochrome b subunit: STVA_00990; succinate dehydrogenase membrane anchor subunit: STVA_00980.
Step 7: Fumarate => (S)-Malate. (S)-Malate <=> Fumarate + H2O (R01082, EC 4.2.1.2). Catalysed by fumarate hydratase, class I: STVA_54580; fumarate hydratase, class II: fumC (STVA_16200).
Step 8: (S)-Malate => Oxaloacetate. (S)-Malate + NAD+ <=> Oxaloacetate + NADH + H+ (R00342, EC 1.1.1.37). Catalysed by malate dehydrogenase: mdh (STVA_48050).

[Reaction sequence 2]
Step 1: Propanoyl-CoA => (S)-Methylmalonyl-CoA. ATP + Propanoyl-CoA + HCO3- <=> ADP + Orthophosphate + (S)-Methylmalonyl-CoA (R01859, EC 6.4.1.3). Catalysed by propionyl-CoA carboxylase alpha subunit: pccA (STVA_39250); propionyl-CoA carboxylase beta subunit: STVA_39270.
Step 2: (S)-Methylmalonyl-CoA <=> (R)-Methylmalonyl-CoA. (R)-Methylmalonyl-CoA <=> (S)-Methylmalonyl-CoA (R02765, EC 5.1.99.1). Catalysed by methylmalonyl-CoA/ethylmalonyl-CoA epimerase: STVA_28600.
Step 3: (R)-Methylmalonyl-CoA <=> Succinyl-CoA (R00833, EC 5.4.99.2). Catalysed by methylmalonyl-CoA mutase: STVA_45480.

[Further reactions]
- Propanoyl-CoA <=> Propenoyl-CoA. Electron-transferring flavoprotein + Propanoyl-CoA <=> Reduced electron-transferring flavoprotein + Propenoyl-CoA (R04432, EC 1.3.8.1). Catalysed by butyryl-CoA dehydrogenase: STVA_39160.
- Propenoyl-CoA <=> 3-Hydroxypropionyl-CoA. 3-Hydroxypropionyl-CoA <=> Propenoyl-CoA + H2O (R03045, EC 4.2.1.17). Catalysed by enoyl-CoA hydratase: STVA_55140.
- 3-Oxopropanoate => Acetyl-CoA. 3-Oxopropanoate + CoA + NAD+ <=> Acetyl-CoA + CO2 + NADH + H+ (R00705, EC 1.2.1.18, 1.2.1.27). Catalysed by malonate-semialdehyde dehydrogenase (acetylating) / methylmalonate-semialdehyde dehydrogenase: mmsA-1 (STVA_16430).
- 3-Oxopropanoate => Acetyl-CoA. 3-Oxopropanoate + CoA + NADP+ <=> Acetyl-CoA + CO2 + NADPH + H+ (R00706, EC 1.2.1.18). Catalysed by malonate-semialdehyde dehydrogenase (acetylating) / methylmalonate-semialdehyde dehydrogenase: mmsA-1.
- Propanoyl-CoA <=> Propionyladenylate. Propionyladenylate + CoA <=> AMP + Propanoyl-CoA (R00926, EC 6.2.1.1, 6.2.1.17). Catalysed by acetyl-CoA synthetase: acs_2 (STVA_16800), acsA_1 (STVA_40090), acsA_2 (STVA_50650); propionyl-CoA synthetase: acs_1 (STVA_01060).
- Propionyladenylate <=> Propanoate. ATP + Propanoate <=> Diphosphate + Propionyladenylate (R01354, EC 6.2.1.1, 6.2.1.17). Catalysed by acetyl-CoA synthetase: acs_2, acsA_1, acsA_2; propionyl-CoA synthetase: acs_1.
- Propanoate <=> Propanoyl-CoA. ATP + Propanoate + CoA <=> ADP + Orthophosphate + Propanoyl-CoA (R00920, EC 6.2.1.13). Catalysed by acetate---CoA ligase (ADP-forming): STVA_21960, STVA_32650, STVA_40170, STVA_47440.
- Thiamin diphosphate + 2-Oxobutanoate => 2-(alpha-Hydroxypropyl)thiamine diphosphate. 2-Oxobutanoate + Thiamin diphosphate <=> 2-(alpha-Hydroxypropyl)thiamine diphosphate + CO2 (R10996, EC 1.2.4.4). Catalysed by 2-oxoisovalerate dehydrogenase E1 component subunit alpha: bkdAa (STVA_35220); 2-oxoisovalerate dehydrogenase E1 component subunit beta: STVA_35210.
- 2-(alpha-Hydroxypropyl)thiamine diphosphate + Enzyme N6-(lipoyl)lysine <=> Enzyme N6-(S-propyldihydrolipoyl)lysine + Thiamin diphosphate (R10997, EC 1.2.4.4). Catalysed by 2-oxoisovalerate dehydrogenase E1 component subunit alpha: bkdAa; 2-oxoisovalerate dehydrogenase E1 component subunit beta: STVA_35210.
- Enzyme N6-(S-propyldihydrolipoyl)lysine => Enzyme N6-(dihydrolipoyl)lysine + Propanoyl-CoA. Propanoyl-CoA + Enzyme N6-(dihydrolipoyl)lysine <=> CoA + Enzyme N6-(S-propyldihydrolipoyl)lysine (R10998, EC 2.3.1.168). Catalysed by 2-oxoisovalerate dehydrogenase E2 component (dihydrolipoyl transacylase): bkdB (STVA_35200).
- Enzyme N6-(dihydrolipoyl)lysine => Enzyme N6-(lipoyl)lysine. Enzyme N6-(dihydrolipoyl)lysine + NAD+ <=> Enzyme N6-(lipoyl)lysine + NADH + H+ (R07618, EC 1.8.1.4). Catalysed by dihydrolipoyl dehydrogenase: STVA_29260, STVA_35040, STVA_48000.
- Propanoate <=> Propanoyl-CoA. Acetyl-CoA + Propanoate <=> Acetate + Propanoyl-CoA (R00928, EC 2.8.3.1). Catalysed by propionate CoA-transferase: STVA_11650.
- 3-Oxopropanoate <=> beta-Alanine. L-Alanine + 3-Oxopropanoate <=> Pyruvate + beta-Alanine (R00907, EC 2.6.1.18). Catalysed by beta-alanine--pyruvate transaminase: STVA_07380, STVA_16510.
- Acetyl-CoA => Malonyl-CoA. ATP + Acetyl-CoA + HCO3- <=> ADP + Orthophosphate + Malonyl-CoA (R00742, EC 6.4.1.2). Catalysed by acetyl-CoA carboxylase, biotin carboxylase subunit: STVA_13980; acetyl-CoA carboxylase carboxyl transferase subunit alpha: accA_2 (STVA_51120); acetyl-CoA carboxylase carboxyl transferase subunit beta: accD (STVA_50570); acetyl-CoA carboxylase biotin carboxyl carrier protein: STVA_13970.
- Malonyl-CoA => Acetyl-CoA. Malonyl-CoA <=> Acetyl-CoA + CO2 (R00233, EC 4.1.1.9). Catalysed by malonyl-CoA decarboxylase: STVA_27910.
- (S)-Methylmalonate semialdehyde => Propanoyl-CoA. (S)-Methylmalonate semialdehyde + CoA + NAD+ <=> Propanoyl-CoA + CO2 + NADH + H+ (R00935, EC 1.2.1.27). Catalysed by malonate-semialdehyde dehydrogenase (acetylating) / methylmalonate-semialdehyde dehydrogenase: mmsA-1.
- Succinate <=> Succinyl-CoA. ATP + Succinate + CoA <=> ADP + Orthophosphate + Succinyl-CoA (R00405, EC 6.2.1.5). Catalysed by succinyl-CoA synthetase alpha subunit: STVA_48030; succinyl-CoA synthetase beta subunit: sucC (STVA_48040).
- (S)-Lactate <=> Lactoyl-CoA. Lactoyl-CoA + Propanoate <=> (S)-Lactate + Propanoyl-CoA (R01449, EC 2.8.3.1). Catalysed by propionate CoA-transferase: STVA_11650.

[Compounds on the reference map, across all species]
Acetyl-CoA; Oxaloacetate; Succinate; Thiamin diphosphate; Malonyl-CoA; Succinyl-CoA; beta-Alanine; Propanoyl-CoA; 2-Oxobutanoate; Glycerone phosphate; Propanoate; (S)-Lactate; 3-Oxopropanoate; (S)-Lactaldehyde; Propanal; Acrylic acid; Methylglyoxal; Propane-1,2-diol; (S)-Methylmalonyl-CoA; Propynoate; Lactoyl-CoA; Propenoyl-CoA; 3-Hydroxypropanoate; (R)-Methylmalonyl-CoA; Methylmalonate; 2-Methylcitrate; beta-Alanyl-CoA; Propanoyl phosphate; (Z)-But-2-ene-1,2,3-tricarboxylate; (2S,3R)-3-Hydroxybutane-1,2,3-tricarboxylate; Hydroxyacetone; 3-Hydroxypropionyl-CoA; Propane-1-ol; Propionyladenylate; 2-Hydroxybutanoic acid; 3-Oxopropionyl-CoA; (S)-Methylmalonate semialdehyde; Enzyme N6-(lipoyl)lysine; Enzyme N6-(dihydrolipoyl)lysine; 2-(alpha-Hydroxypropyl)thiamine diphosphate; Enzyme N6-(S-propyldihydrolipoyl)lysine; 2-Methyl-trans-aconitate

Name of this pathway: Propanoate metabolism - Allostella vacuolata
KEGG pathway svc00640
Class: Metabolism > Carbohydrate metabolism

[Modules complete in this genome]
- Propanoyl-CoA metabolism, propanoyl-CoA => succinyl-CoA (M00741)
- Methylcitrate cycle (M00982)

[Related pathways]
- Glycolysis / Gluconeogenesis; Citrate cycle (TCA cycle); Glycine, serine and threonine metabolism; Cysteine and methionine metabolism; Valine, leucine and isoleucine degradation; beta-Alanine metabolism; Pyruvate metabolism; C5-Branched dibasic acid metabolism; Pantothenate and CoA biosynthesis
